D-erythroascorbate biosynthesis in Amanita thiersii Skay4041

Class: Cofactor biosynthesis. Proteins placed by automatic annotation (unreviewed entries).

Other members. Genes: AMATHDRAFT_168258 (A0A2A9NAA0)
